Organism: Candidatus Velamenicoccus archaeovorus. Proteins placed by automatic annotation (unreviewed entries).

Sub-pathway: D-glyceraldehyde 3-phosphate and beta-D-fructose 6-phosphate from D-ribose 5-phosphate and D-xylulose 5-phosphate (non-oxidative stage)
Step 2 of 3: transaldolase (EC 2.2.1.2). Genes: tal (BU251_06585, A0A410P5C8)
  D-sedoheptulose 7-phosphate + D-glyceraldehyde 3-phosphate = D-erythrose 4-phosphate + beta-D-fructose 6-phosphate [RHEA:17053]

Pathway: pentose phosphate pathway (carbohydrate degradation) in Candidatus Velamenicoccus archaeovorus.
